Pathway: Carotenoid biosynthesis - Halothece sp. PCC 7418
KEGG pathway hao00906
Organism: Halothece sp. PCC 7418 (Prokaryotes > Bacteria > Cyanobacteriota > Halothece)
Projected from a reference pathway through KEGG orthologs, so not all of it need apply to this organism.
Class: Metabolism > Metabolism of terpenoids and polyketides

## Lycopene biosynthesis, geranylgeranyl-PP => lycopene (module M00097, complete in this genome)
1) Geranylgeranyl diphosphate => Prephytoene diphosphate. 2 Geranylgeranyl diphosphate <=> Diphosphate + Prephytoene diphosphate (R02065, EC 2.5.1.32). Catalysed by 15-cis-phytoene synthase: PCC7418_3681.
2) Prephytoene diphosphate => 15-cis-Phytoene. Prephytoene diphosphate <=> Diphosphate + 15-cis-Phytoene (R04218, EC 2.5.1.32). Catalysed by 15-cis-phytoene synthase: PCC7418_3681.
3) 15-cis-Phytoene => 15,9'-dicis-Phytofluene. 15-cis-Phytoene + Plastoquinone <=> 15,9'-dicis-Phytofluene + Plastoquinol (R09653, EC 1.3.5.5). Catalysed by 15-cis-phytoene desaturase: PCC7418_3680.
4) 15,9'-dicis-Phytofluene => 9,15,9'-tricis-zeta-Carotene. 15,9'-dicis-Phytofluene + Plastoquinone <=> 9,15,9'-tricis-zeta-Carotene + Plastoquinol (R09654, EC 1.3.5.5). Catalysed by 15-cis-phytoene desaturase: PCC7418_3680.
5) 9,15,9'-tricis-zeta-Carotene <=> 9,9'-dicis-zeta-Carotene (R09655, EC 5.2.1.12). Catalysed by zeta-carotene isomerase: PCC7418_2737.
6) 9,9'-dicis-zeta-Carotene => 7,9,9'-tricis-Neurosporene. 9,9'-dicis-zeta-Carotene + Quinone <=> 7,9,9'-tricis-Neurosporene + Hydroquinone (R09656, EC 1.3.5.6). Catalysed by zeta-carotene desaturase: PCC7418_2975.
7) 7,9,9'-tricis-Neurosporene => 7,9,7',9'-tetracis-Lycopene. 7,9,9'-tricis-Neurosporene + Quinone <=> 7,9,7',9'-tetracis-Lycopene + Hydroquinone (R09658, EC 1.3.5.6). Catalysed by zeta-carotene desaturase: PCC7418_2975.
8) 7,9,7',9'-tetracis-Lycopene <=> Lycopene (R07512, EC 5.2.1.13). Catalysed by prolycopene isomerase: PCC7418_3748.
9) From the product of step 2: 15-cis-Phytoene => all-trans-Phytofluene. Reaction R09692. No gene is listed for this step.
10) all-trans-Phytofluene => all-trans-zeta-Carotene. all-trans-Phytofluene + Acceptor <=> all-trans-zeta-Carotene + Reduced acceptor (R04787, EC 1.3.5.5). Catalysed by 15-cis-phytoene desaturase: PCC7418_3680.
11) all-trans-zeta-Carotene => all-trans-Neurosporene. all-trans-zeta-Carotene + Reduced acceptor + Oxygen <=> all-trans-Neurosporene + 2 H2O + Acceptor (R04798, EC 1.3.5.6). Catalysed by zeta-carotene desaturase: PCC7418_2975.
12) all-trans-Neurosporene => Lycopene. all-trans-Neurosporene + Reduced acceptor + Oxygen <=> Lycopene + Acceptor + 2 H2O (R04800, EC 1.3.5.6). Catalysed by zeta-carotene desaturase: PCC7418_2975.

## Zeaxanthin biosynthesis, lycopene => beta-carotene => zeaxanthin (module M01045, complete in this genome)
1) Lycopene <=> gamma-Carotene (R05341, EC 5.5.1.19). Catalysed by lycopene cyclase CruA: PCC7418_3475; lycopene cyclase CruP: PCC7418_2321.
2) gamma-Carotene <=> beta-Carotene (R03824, EC 5.5.1.19). Catalysed by lycopene cyclase CruA: PCC7418_3475; lycopene cyclase CruP: PCC7418_2321.
3) beta-Carotene => beta-Cryptoxanthin. beta-Carotene + 2 Reduced ferredoxin + H+ + Oxygen <=> beta-Cryptoxanthin + 2 Oxidized ferredoxin + H2O (R07558, EC 1.14.13.-). Catalysed by beta-carotene hydroxylase: PCC7418_3737.
4) beta-Cryptoxanthin => Zeaxanthin. beta-Cryptoxanthin + 2 Reduced ferredoxin + H+ + Oxygen <=> Zeaxanthin + 2 Oxidized ferredoxin + H2O (R07559, EC 1.14.13.-). Catalysed by beta-carotene hydroxylase: PCC7418_3737.

## Further reactions
Prephytoene diphosphate => 15-cis-Phytoene. Prephytoene diphosphate <=> all-trans-Phytoene + Diphosphate (R07270, EC 2.5.1.32). Catalysed by 15-cis-phytoene synthase: PCC7418_3681.
15-cis-Phytoene => all-trans-Phytofluene. all-trans-Phytoene + Acceptor <=> all-trans-Phytofluene + Reduced acceptor (R04786, EC 1.3.5.5). Catalysed by 15-cis-phytoene desaturase: PCC7418_3680.
gamma-Carotene => Chlorobactene. gamma-Carotene + 2 Acceptor <=> Chlorobactene + 2 Reduced acceptor (R07541, EC 1.3.99.39). Catalysed by carotenoid phi-ring synthase / carotenoid chi-ring synthase: PCC7418_2662.
(2'S)-Deoxymyxol 2'-alpha-L-fucoside <=> (3R,2'S)-Myxol 2'-alpha-L-fucoside (R07556, EC 1.14.13.-). Catalysed by beta-carotene hydroxylase: PCC7418_3737.
(2'S)-Deoxymyxol 2'-(2,4-di-O-methyl-alpha-L-fucoside) <=> (3R,2'S)-Myxol 2'-(2,4-di-O-methyl-alpha-L-fucoside) (R07554, EC 1.14.13.-). Catalysed by beta-carotene hydroxylase: PCC7418_3737.
beta-Carotene => beta-Isorenieratene. beta-Carotene + 2 Acceptor <=> beta-Isorenieratene + 2 Reduced acceptor (R07857, EC 1.3.99.39). Catalysed by carotenoid phi-ring synthase / carotenoid chi-ring synthase: PCC7418_2662.
beta-Isorenieratene => Isorenieratene. beta-Isorenieratene + 2 Acceptor <=> Isorenieratene + 2 Reduced acceptor (R07858, EC 1.3.99.39). Catalysed by carotenoid phi-ring synthase / carotenoid chi-ring synthase: PCC7418_2662.
Echinenone => 3'-Hydroxyechinenone. Echinenone + 2 Reduced ferredoxin + H+ + Oxygen <=> 3'-Hydroxyechinenone + 2 Oxidized ferredoxin + H2O (R07561, EC 1.14.13.-). Catalysed by beta-carotene hydroxylase: PCC7418_3737.

## Compounds on the reference map, across all species
Geranylgeranyl diphosphate; trans,trans-Farnesyl diphosphate; beta-Carotene; Prephytoene diphosphate; Presqualene diphosphate; all-trans-Phytoene; all-trans-Phytofluene; 15-cis-Phytoene; all-trans-zeta-Carotene; all-trans-Neurosporene; Lycopene; alpha-Carotene; beta-Zeacarotene; gamma-Carotene; Abscisate; Zeaxanthin; Antheraxanthin; Astaxanthin; Canthaxanthin; Capsanthin; Capsorubin; delta-Carotene; Zeinoxanthin; beta-Cryptoxanthin; Echinenone; Lutein; Neoxanthin; Violaxanthin; Strigol; Phaseic acid; 9'-cis-Neoxanthin; 9-cis-Violaxanthin; Xanthoxin; Xanthoxic acid; Abscisic aldehyde; Abscisic alcohol; 8'-Hydroxyabscisate; 9,9'-dicis-zeta-Carotene; 7,9,7',9'-tetracis-Lycopene; 1'-Hydroxy-gamma-carotene; 1'-Hydroxytorulene; 1'-Hydroxy-gamma-carotene glucoside; 1'-Hydroxy-gamma-carotene glucoside ester; 3,4-Dehydrolycopene; 3,4-Dehydrorhodopin; Anhydrorhodovibrin; Rhodovibrin; Hydroxyspirilloxanthin; Spirilloxanthin; 2-Ketospirilloxanthin; 2,2'-Diketospirilloxanthin; 3,4-Dihydroanhydrorhodovibrin; 3',4'-Dihydrorhodovibrin; 3,4,3',4'-Tetrahydrospirilloxanthin; Chloroxanthin; 3,4-Dihydrospheroidene; Demethylspheroidene; Spheroidene; Hydroxyspheroidene; Spheroidenone; Hydroxyspheroidenone; Chlorobactene; Hydroxychlorobactene; Hydroxychlorobactene glucoside; Hydroxychlorobactene glucoside ester; (2'S)-Deoxymyxol 2'-(2,4-di-O-methyl-alpha-L-fucoside); (3R,2'S)-Myxol 2'-(2,4-di-O-methyl-alpha-L-fucoside); (2'S)-Deoxymyxol 2'-alpha-L-fucoside; (3R,2'S)-Myxol 2'-alpha-L-fucoside; (3S,2'S)-4-Ketomyxol 2'-alpha-L-fucoside; Isorenieratene; 3'-Hydroxyechinenone; 3-Hydroxyechinenone; Phoenicoxanthin; Adonixanthin; Zeaxanthin diglucoside; Abscisic acid glucose ester; Dihydrophaseic acid; alpha-Cryptoxanthin; Thermocryptoxanthin; Thermozeaxanthin; Thermobiszeaxanthin; 4,4'-Diapophytoene; 4,4'-Diaponeurosporene; 4,4'-Diaponeurosporenic acid; Glucosyl-4,4'-diaponeurosporenoate; Staphyloxanthin; Rhodopinal; Rhodopinal glucoside; (2S,2'S)-Oscillol; (2S,2'S)-Oscillol 2,2'-di(alpha-L-fucoside); epsilon-Carotene; R.g.-Keto I; R.g.-Keto III; Thiothece-474; Okenone; Caloxanthin; Nostoxanthin; 7,8-Dihydro-beta-carotene; beta-Isorenieratene; Astaxanthin diester; Strigolactone ABC-rings; 5-Deoxystrigol; 7,9,9'-tricis-Neurosporene; 9,15,9'-tricis-zeta-Carotene; 15,9'-dicis-Phytofluene; 1-Hydroxy-1,2-dihydrolycopene; 4,4'-Diapolycopene; 4,4'-Diapolycopenedial

## Modules complete in this genome
Lycopene biosynthesis, geranylgeranyl-PP => lycopene (M00097)
Zeaxanthin biosynthesis, lycopene => beta-carotene => zeaxanthin (M01045)
